MapMan bin: Chromatin organisation > DNA methylation > RNA-independent DNA methylation > chromatin remodeling factor (DDM1)
Species: Marchantia polymorpha
Database: MapMan bin assignment (PLAZA 5.0)
Identifier: 12.5.2.1
Parent bin: Chromatin organisation > DNA methylation > RNA-independent DNA methylation

Genes assigned to this bin (1):
- Mapoly0011s0202
